KBase model GCF_000191585.1: Thiamine metabolism
Organism: Methanobacterium lacus
5 reactions and 2 genes.
The model file names no subsystems; reactions are grouped by the subsystem or pathway that their identifiers have in BiGG, VMH, KEGG or MetaCyc, so a group may be only a fragment of its pathway.

1. ATP:4-amino-5-hydroxymethyl-2-methylpyrimidine 5-phosphotransferase, EC 2.7.1.49
   ATP + Toxopyrimidine <-> ADP + H+ + 4-Amino-5-phosphomethyl-2-methylpyrimidine  (cytosol)
   Genes: thiD [METBO_RS05090]

2. ATP:4-amino-2-methyl-5-phosphomethylpyrimidine phosphotransferase, EC 2.7.4.7
   ATP + H+ + 4-Amino-5-phosphomethyl-2-methylpyrimidine <-> ADP + 4-Amino-2-methyl-5-diphosphomethylpyrimidine  (cytosol)
   Genes: thiD [METBO_RS05090]

3. 2-methyl-4-amino-5-hydroxymethylpyrimidine-diphosphate:4-methyl-5-(2-phosphoethyl)-thiazole 2-methyl-4-aminopyridine-5-methenyltransferase, EC 2.5.1.3
   4-Methyl-5--2-phosphoethyl-thiazole + 4-Amino-2-methyl-5-diphosphomethylpyrimidine -> PPi + Thiamine phosphate  (cytosol)

4. ATP:thiamin-phosphate phosphotransferase, EC 2.7.4.16
   ATP + H+ + Thiamine phosphate <-> ADP + TPP  (cytosol)
   Genes: thiL [METBO_RS00905]

5. 1-Deoxy-D-xylulose-5-phosphate pyruvate-lyase (carboxylating), EC 2.2.1.7
   Pyruvate + H+ + Glyceraldehyde3-phosphate -> CO2 + 1-deoxy-D-xylulose5-phosphate  (cytosol)